# Cytoskeleton organisation > microtubular network > microtubule Tubulin heterodimer formation > gamma-Tubulin Ring Complex (gamma-TuRC) > component GCP5

Organism: Medicago truncatula
Source: MapMan bin assignment (PLAZA 5.0)

Genes assigned to this bin (1):
- Medtr3g101230

Identifier: 20.1.2.1.5
Parent bin: Cytoskeleton organisation > microtubular network > microtubule Tubulin heterodimer formation > gamma-Tubulin Ring Complex (gamma-TuRC)
